L-asparagine biosynthesis in Faecalicatena orotica

Class: Amino-acid biosynthesis. Proteins placed by automatic annotation (unreviewed entries).

Sub-pathway: L-asparagine from L-aspartate (ammonia route)
Step 1 of 1: aspartate--ammonia ligase (EC 6.3.1.1). Genes: asnA (A8806_10914, A0A2Y9C5M8)
  L-aspartate + NH4(+) + ATP = L-asparagine + AMP + diphosphate + H(+) [RHEA:11372]
